Organism: Hydra vulgaris. Proteins placed by automatic annotation (unreviewed entries).

Sub-pathway: 5-aminolevulinate from glycine
Step 1 of 1: 5-aminolevulinate synthase (EC 2.3.1.37). Genes: ALAS2 (T2MH33)
  succinyl-CoA + glycine + H(+) = 5-aminolevulinate + CO2 + CoA [RHEA:12921]

Sub-pathway: coproporphyrinogen-III from 5-aminolevulinate
Step 1 of 4: porphobilinogen synthase (EC 4.2.1.24). Genes: ALAD (T2MGY1)
  2 5-aminolevulinate = porphobilinogen + 2 H2O + H(+) [RHEA:24064]
Step 3 of 4: uroporphyrinogen-III synthase (EC 4.2.1.75). Genes: UROS (T2MHM2)
  hydroxymethylbilane = uroporphyrinogen III + H2O [RHEA:18965]
Step 4 of 4: uroporphyrinogen decarboxylase (EC 4.1.1.37). Genes: UROD (T2MHC4)
  uroporphyrinogen III + 4 H(+) = coproporphyrinogen III + 4 CO2 [RHEA:19865]

Sub-pathway: protoporphyrin-IX from protoporphyrinogen-IX
Step 1 of 1: protoporphyrinogen oxidase (EC 1.3.3.4). Genes: PPOX (T2MEX5)
  protoporphyrinogen IX + 3 O2 = protoporphyrin IX + 3 H2O2 [RHEA:25576]

Not placed at a step:
Other members. Genes: CPOX (T2MFL6), HMBS (T2MHP2)

Pathway: protoporphyrin-IX biosynthesis (porphyrin-containing compound metabolism) in Hydra vulgaris.
